Organism: Sulfurivermis fontis JG42, genome GCF_004001245.1 (Gammaproteobacteria); 6 of 9 orthologous groups of one pathway present.

- NadB, Aspartate oxidase (COG0029; EC 1.4.3.16): EP379_RS07325 (WP_127478862.1, 538 aa)
- NadA, Quinolinate synthase (COG0379; EC 2.5.1.72): EP379_RS10515 (WP_127477765.1, 366 aa)
- NadC, Nicotinate-nucleotide pyrophosphorylase (COG0157; EC 2.4.2.19): EP379_RS03640 (WP_172600364.1, 281 aa)
- NadD, Nicotinate mononucleotide adenylyltransferase (COG1057; EC 2.7.7.18): EP379_RS11455 (WP_127477933.1, 237 aa)
- NadE, NAD+ synthase (COG0171; EC 6.3.1.5): EP379_RS10995 (WP_127477852.1, 540 aa)
- PncC, Nicotinamide mononucleotide deamidase (COG1546; EC 3.5.1.42): EP379_RS04580 (WP_127476323.1, 164 aa)
Not found in this genome: PncB (COG1488), NadR (COG1056), NadR3 (COG3172)

Pathway or system: NAD biosynthesis.
